Tetrahydrofolylpolyglutamate biosynthesis in Zopfia rhizophila CBS 207.26

Class: Cofactor biosynthesis. Proteins placed by automatic annotation (unreviewed entries).

Member: tetrahydrofolate synthase (EC 6.3.2.17). Genes: K469DRAFT_729614 (A0A6A6DMZ6), K469DRAFT_653419 (A0A6A6EQG7)
  (6S)-5,6,7,8-tetrahydrofolyl-(gamma-L-Glu)(n) + L-glutamate + ATP = (6S)-5,6,7,8-tetrahydrofolyl-(gamma-L-Glu)(n+1) + ADP + phosphate + H(+) [RHEA:10580]
Other members. Genes: K469DRAFT_182252 (A0A6A6E1K3)
